Pathway: Taurine and hypotaurine metabolism - Azospirillum ramasamyi
KEGG pathway azm00430
Organism: Azospirillum ramasamyi (Prokaryotes > Bacteria > Alphaproteobacteria > Azospirillum)
Genes are placed on KEGG's reference pathway by orthology. The organism may not use every step.
Class: Metabolism > Metabolism of other amino acids

## Phosphate acetyltransferase-acetate kinase pathway, acetyl-CoA => acetate (module M00579, complete in this genome)
1. Acetyl-CoA <=> Acetyl phosphate. Acetyl-CoA + Orthophosphate <=> CoA + Acetyl phosphate (R00230, EC 2.3.1.8). Catalysed by phosphate acetyltransferase: DM194_02195, DM194_20020.
2. Acetyl phosphate <=> Acetate. ATP + Acetate <=> ADP + Acetyl phosphate (R00315, EC 2.7.2.1). Catalysed by acetate kinase: DM194_02200, DM194_20015.

## Further reactions
* L-Cysteate => Taurine. L-Cysteate <=> Taurine + CO2 (R01682, EC 4.1.1.15). Catalysed by glutamate decarboxylase: DM194_00995.
* L-Glutamate => 2-Oxoglutarate. L-Glutamate + NAD+ + H2O <=> 2-Oxoglutarate + Ammonia + NADH + H+ (R00243, EC 1.4.1.2). Catalysed by glutamate dehydrogenase: DM194_15515.
* Taurine => 5-L-Glutamyl-taurine. (5-L-Glutamyl)-peptide + Taurine <=> Peptide + 5-L-Glutamyl-taurine (R01687, EC 2.3.2.2). Catalysed by gamma-glutamyltranspeptidase / glutathione hydrolase: DM194_09100, ggt (DM194_22210).
* Taurine + Pyruvate <=> Sulfoacetaldehyde + L-Alanine (R05652, EC 2.6.1.77). Catalysed by taurine-pyruvate aminotransferase: DM194_19010.
* L-Alanine <=> Pyruvate. L-Alanine + NAD+ + H2O <=> Pyruvate + Ammonia + NADH + H+ (R00396, EC 1.4.1.1). Catalysed by alanine dehydrogenase: ald (DM194_24160).
* 3-Sulfino-L-alanine => Hypotaurine. 3-Sulfino-L-alanine <=> Hypotaurine + CO2 (R02466, EC 4.1.1.15). Catalysed by glutamate decarboxylase: DM194_00995.

## Compounds on the reference map, across all species
Pyruvate; Acetyl-CoA; L-Glutamate; 2-Oxoglutarate; Acetate; L-Alanine; Acetaldehyde; Sulfite; L-Cysteine; Acetyl phosphate; Taurine; L-Cysteate; Hypotaurine; Sulfoacetaldehyde; 3-Sulfino-L-alanine; Cysteamine; Taurocyamine; N-Phosphotaurocyamine; Taurocholate; 2-Hydroxyethanesulfonate; 5-L-Glutamyl-taurine; Aminoacetaldehyde; Sulfoacetate; Sulfoacetyl-CoA

## Modules complete in this genome
* Phosphate acetyltransferase-acetate kinase pathway, acetyl-CoA => acetate (M00579)

## Related pathways
* Cysteine and methionine metabolism; Cyanoamino acid metabolism; Glutathione metabolism; Pyruvate metabolism; Sulfur metabolism
